GDP-L-fucose biosynthesis II (from L-fucose)

Organism: Boechera stricta
Source: BstrictaCyc enzyme list, placed on PMN pathways by enzyme name (computationally predicted pathway/genome database)

Identifier: PWY-6
Synonyms: GDP-L-fucose biosynthesis (salvage pathway)
Pathway class: GDP-sugar Biosynthesis
Evidence in the reference record: author statement, experimental
References: PMID 5704313

Summary (from the reference record of this pathway):
General Information: L-Fucose is an important monosaccharide found in a diverse array of organisms. It is a carbohydrate component of bacterial lipopolysaccharides, mammalian and plant glycoproteins (such as the human antigenic glycoproteins or glycolipids of erythrocyte membranes) and various plant cell wall polysaccharides. It is found in xyloglucans and rhamnogalacturonans I and II. Fucosylation is performed by fucosyltransferases which require the activated form GDP-L-fucose (GDP-Fuc) as the donor substrate. The formation of UDP-Fuc occurs via two routes: a) a salvage pathway leading to the formation of UDP-Fuc from free L-fucose (this pathway), and b) a de novo synthesis route from GDP-D-mannose (GDP-L-fucose biosynthesis I (from GDP-D-mannose)). In plants, biosynthesis of GDP-L-fucose is thought to occur mainly through de novo synthesis. The primary role of the sugar salvage pathways is presumed to be in the recycling of sugars derived from the turnover of macromolecules such as polysaccharides, galactolipids and proteoglycans, which have sugar components. Although the presence of GDP-L-fucose pyrophosphorylase activity in sycamore cell cultures and corn roots has been suggested [PMID 5704313, 646802] no enzyme of this pathway have yet been described in plants.

Reaction steps:
1. L-fucopyranose + ATP => β-L-fucose 1-phosphate + ADP + H+ (EC 2.7.1.52; FUCOKINASE-RXN)
   enzyme: L-fucokinase, encoded by Bostr.5325s0044
2. H+ + β-L-fucose 1-phosphate + GTP => GDP-β-L-fucose + diphosphate (EC 2.7.7.30; 2.7.7.30-RXN)
   enzyme: GDP-L-fucose pyrophosphorylase, encoded by Bostr.5325s0044

Genes (1): Bostr.5325s0044
